EMBL GEMs Crocosphaera watsonii WH 8501: Purine metabolism
Organism: Crocosphaera watsonii WH 8501
3 reactions and 1 gene.
The model file names no subsystems; reactions are grouped by the subsystem or pathway that their identifiers have in BiGG, VMH, KEGG or MetaCyc, so a group may be only a fragment of its pathway.

1. Allantoin transport in via proton symport
   Allantoin [extracellular space] + H+ [extracellular space] <-> Allantoin [cytosol] + H+ [cytosol]

2. Deoxyadenosine kinase, EC 2.7.1.76
   ATP + Deoxyadenosine -> ADP + DAMP + H+  (cytosol)

3. Nucleoside diphosphate kinase  ATPIDP, EC 2.7.4.6
   ATP + IDP -> ADP + ITP  (cytosol)
   Genes: ndk [WP_007303347_1]